4 hydroxyphenylacetate catabolism in Nitrosomonas europaea ATCC 19718
Subsystem of EMBL GEMs Nitrosomonas europaea ATCC 19718, a genome-scale metabolic model of Nitrosomonas europaea ATCC 19718. It holds 5 reactions.
The model file names no subsystems; reactions are grouped by the subsystem or pathway that their identifiers have in BiGG, VMH, KEGG or MetaCyc, so a group may be only a fragment of its pathway.

1. 4 hydroxyphenylacetate 3 monooxygenase FADH2, EC 1.14.14.9
   Flavin adenine dinucleotide reduced + O2 + 4-Hydroxyphenylacetate -> Flavin adenine dinucleotide oxidized + H2O + 3-4-Dihydroxyphenylacetate  (cytosol)

2. 3 4 dihydroxyphenylacetate 2 3 dioxygenase, EC 1.13.11.15
   O2 + 3-4-Dihydroxyphenylacetate -> H+ + 2-Hydroxy-5-carboxymethylmuconate-Semialdehyde  (cytosol)

3. 4 carboxy 2 hydroxymuconate 6 semialdehyde dehydrogenase, EC 1.2.1.60
   H2O + Nicotinamide adenine dinucleotide + 2-Hydroxy-5-carboxymethylmuconate-Semialdehyde -> 2 H+ + Nicotinamide adenine dinucleotide - reduced + 5-Carboxymethyl-2-hydroxymuconate  (cytosol)

4. 5 carboxymethyl 2 hydroxymuconate delta isomerase, EC 5.3.3.10
   5-Carboxymethyl-2-hydroxymuconate -> 5-Carboxy-2-oxohept-3-enedioate  (cytosol)

5. 5 carboxy 2 oxohept 3 enedioate decarboxylation
   H+ + 5-Carboxy-2-oxohept-3-enedioate -> CO2 + 2-Hydroxyhepta-2-4-dienedioate  (cytosol)